Ani_draft (panAsp-GEM): Reactions with no subsystem (part 5 of 17)
Organism: Aspergillus niger
1499 reactions and 1078 genes.

319. 3-oxoacyl-[acyl-carrier-protein] synthase, EC 2.3.1.41
   Octadecanoyl-[acyl-carrier protein] + Malonyl-[acyl-carrier protein] => Acyl-carrier protein + 3-oxoeicosanoyl-[acyl-carrier protein] + Carbon dioxide  (cytoplasm)
   Genes: 1202249;1068695;1170261;1149242;1131095;1080879;1080811;1063778;41604;1073498;1081781 or 1216386;1175815;1165857;1136456;1216384;1088302;1123204;1063415;1107568;55650;1158848;1152616;1216385;1123205;1089024;1216387;1069195;1088295;1061333;1123206;1107569;1107570;1185674

320. 3-oxoacyl-[acyl-carrier-protein] reductase, EC 1.1.1.100
   3-oxoeicosanoyl-[acyl-carrier protein] + NADPH => 3-hydroxyeicosanoyl-[acyl-carrier protein] + NADP+  (cytoplasm)
   Genes: 1203725;1131602;1116587;1116585;1116586;44744;1181813;1156518;1170793;1149586;1081977;1082079;1100982;1069612;1100983;1100981;1075671;1082259;1075491;1162187 or 41566;1170222;1081336;1081375;1131061;1068544;1059148;1149210 or 1181698;1203311;1170649;1162081;1131466;1116369;1116370;1203313;185180;1100766;1100765;1203312;1081290;1116368;1068152;1100764;1081262;1081308;1062161;1066474 or 1149811;46836;1171128;1084947;1172459;189865;1150607;1085037;1084296;1133209;1079600;1079598;1079100;1131917 or 1151368;1173689;1137452;1134418;182245;45606;1176828;1186448;1159408;1153390;1219163;1219162 or 1072134;1082859;1082304;1172030;1118108;1102499;1157078;1102501;1102500;35566;1118110;1182757;1163063;1150303;1132783;1009227;1118109;1074003;1073319;1078338;1093906;1187206;1154042;1159930;1126447;50499;1177768;1126445;1221924;1093801;1110801;1075049;1126446;1094387;1221926;1062092;1138373;1110802;1110803;1083192 or 1182863;1172149;1163168;172477;1084136;1064222;1083633;1058954;1102717;1102716;1118326;1118325;1143068;1143069;1132900 or 1179247;1155017;187349;1155018;187979;1179248;1139817 or 1186739;1093694;1109849;1125488;1061640;1153675;1159620;1220201;1137828;1166877;1093037;1220197;1067793;1109852;1125489;1125486;1125487;1109851;1109850;45652;1029754;1092850;1093654;49639;1172849;1150881;1078342;1077192;1177212 or 1229455;1155806;1229451;1169522;1141278;37709;1189538;1180764;1229461;1229457;1141279;47218;1169523;1189539;1229465;1180765;1161274 or 1180813;1061461;1098850;1098540;137016;1063569;1141326 or 1167760;1138978;1178391;1187676;124830;1095312;1059711;1127314;1111667 or 1203674;1170776;1156507;1181798;1149573;1157210;1172292;1207484;1182957;1084849;1084245;1084349;1118530;1118531;1118529;1150475;1079128;1079124;1079610;1162173;1131586;1207485;1163259;1133037;124656

321. Long chain beta-hydroxypalmitoyl thioester dehydratase, EC 4.2.1.61
   3-hydroxyeicosanoyl-[acyl-carrier protein] => Eicos-2-enoyl-[acyl-carrier protein] + Water  (cytoplasm)
   Genes: 1133232;1207842;1103113;1118726;1183047;1172481;1084814;1157281;1207838;1150623;1070523;1118728;1084991;1207840;1103112;1073596;1084359;43740;1077073;1103111;1207836;1118727;1163354

322. Enoyl-ACP reductase, EC 1.3.1.9
   Eicos-2-enoyl-[acyl-carrier protein] + NADPH => Eicosanoyl-[acyl-carrier protein] + NADP+  (cytoplasm)
   Genes: 1124706;1137342;1109065;1109066;1027928;1159354;1166510;1109064;1153313;1186360;1176714;1146027;1124708;56395;1124707;1091721;1079585;1091406;1079383;1091056;1079581;1027930;1027929;1146026 or 1167285;1154018;1126378;1110734;1110735;1110733;1094242;1094252;190311;1146734;1032100;1093785;1138336;1187171;1126379;1159906;1177729;1072051;1073870;1071931;1126377 or 1134866;1174157;209754;1164540;1016895;1120858;1120859;1120860;1105221;1105222;1151650;1105220;1184294;1158036;1144192;1087394;1087816;1087727;1065277;1068898;1066944

323. Acyl-ACP-hydrolase, EC 3.1.2.14
   Eicosanoyl-[acyl-carrier protein] + Water => Acyl-carrier protein + Eicosanoate  (cytoplasm)

324. Glycerol-3-phosphate O-acyltransferase, EC 2.3.1.51
   0.024 Dodecanoyl-[acyl-carrier protein] + 0.013 Tetradecanoyl-[acyl-carrier protein] + 0.012 Tetradecenoyl-[acyl-carrier protein] + 0.002 Pentadecanoic acid-[acyl-carrier protein] + 0.154 Hexadecanoyl-[acyl-carrier protein] + 0.02 Palmitoyl-[acyl-carrier protein] + 0.008 Hexadecadienoyl-[acyl-carrier protein] + 0.002 Heptadecanoic acid-[acyl-carrier protein] + 0.026 Octadecanoyl-[acyl-carrier protein] + 0.374 Octadecenoyl-[acyl-carrier protein] + 0.327 Octadecadienoyl-[acyl-carrier protein] + 0.032 Octadecatrienoic acid-[acyl-carrier protein] + 0.006 Eicosanoyl-[acyl-carrier protein] + Monoacylglycerol-3-Phosphate => Acyl-carrier protein + Phosphatidic acid  (cytoplasm)
   Genes: 1082056;1081834;1156472;1081926;1100831;1100833;1100832;1203476;1149537;1116435;1116436;1116437;1077295;1072372;1065083;1131520;126602;1181737;1170708

325. Phosphatidate phosphatase, EC 3.1.3.4
   Phosphatidic acid + Water => Diacylglycerol + Orthophosphate  (cytoplasm)
   Genes: 1102538;1102536;1102537;1163080;1172048;1182774;1150315;1132802;1082434;1118146;1118145;1157087;1118147;1082286;1077610;1072580;1009311;1084181;1078177;1142982;1142983;1142985;1142984

326. 1-acylglycerol-3-phosphate acyltransferase, EC 2.3.1.20
   0.024 Dodecanoyl-[acyl-carrier protein] + 0.013 Tetradecanoyl-[acyl-carrier protein] + 0.012 Tetradecenoyl-[acyl-carrier protein] + 0.002 Pentadecanoic acid-[acyl-carrier protein] + 0.154 Hexadecanoyl-[acyl-carrier protein] + 0.02 Palmitoyl-[acyl-carrier protein] + 0.008 Hexadecadienoyl-[acyl-carrier protein] + 0.002 Heptadecanoic acid-[acyl-carrier protein] + 0.026 Octadecanoyl-[acyl-carrier protein] + 0.374 Octadecenoyl-[acyl-carrier protein] + 0.327 Octadecadienoyl-[acyl-carrier protein] + 0.032 Octadecatrienoic acid-[acyl-carrier protein] + 0.006 Eicosanoyl-[acyl-carrier protein] + Diacylglycerol => Acyl-carrier protein + Triacylglycerol  (cytoplasm)
   Genes: 1077354;1157433;1150807;1085157;1183250;1119200;1119199;1163545;1172725;1103584;1208651;1133471;1103583;1085286;1076702;186422;1208653;1143372;1143370;1143371;1172724;1163544;1183249;1011813;1133470;128428

327. Triacylglycerol lipase, EC 3.1.1.3
   Water + Triacylglycerol => 0.024 Dodecanoate + 0.013 Myristic acid + 0.012 Tetradecenoate + 0.002 Pentadecanoate + 0.154 Palmitate + 0.02 Hexadecenoate; Palmitoleic acid + 0.008 Hexadecadienoate + 0.002 Heptadecanoate + 0.026 Stearate + 0.374 Octadecenoate; Oleic acid + 0.327 Octadecadienoate; Linoleic acid + 0.032 Octadecatrienoate; α-linolenic acid + 0.006 Eicosanoate + Diacylglycerol  (cytoplasm)
   Genes: 1130587;212664;1141420;1169727;1000366;1180938;1161371;1155966;1148917 or 1115097;1148987;1156020;1079849;1099491;43311;1201114;1062947;1169852;1099490;1099489;1066597;1181026;1161453;1201113;1130705;1115096;1080179;1115095;1080581;1067561 or 1081744;185301;1062280;1149178;1081694;1170183;1060463;1060233;1081350;1131024 or 1131550;1170739;191767;1203593 or 1133699;1085322;1150935;1085362;185927;1085201;1079620;1076010;1079016;1172954 or 1148924;1200803;1099351;1155971;1080445;1114954;189135;1200801;1067650;1065171;1180943;1080448;1114953;1114952;1099350;1099349;1169734;1079996;1161375;1200800;1130594;1061874 or 1149042;1067598;1169951;1130799;1080604;1079824;1063246;50087;1065190;1080161 or 1125965;1093205;1153885;1167079;1110326;1138102;1221079;1064070;1229350;1169488;1141234;1098637;1098489;1098650;1189501;1155772;1229351;1161246;1180716;1130305;1130306;1130304;1114653;1078154;1061132;1068076;1138858;1095096;1095064;1063082;1178272;1094977;46066;1154302;1186954;1110325;1093216;1177498;1064900;1221077;1125964;1125963;1093416;1061084;1221075;191506;1110324;177254;1075801;1077995;1114654;1114655;1159779 or 1092445;1153474;1064782;1176967;1137591;1067904;1092315;1065412;193610;1092561 or 1212196;1158061;1120924;1087855;1120923;1070662;1174223;1120925;1151678;1070067;39997;1134927;1184353;1087878;1105285;1105286;1105287;1087966;1164592;1077157 or 1184129;1173943;53361;1144044;1134663;1016106;1164381

328. Triacylglycerol lipase, EC 3.1.1.3
   Diacylglycerol + Water => 0.024 Dodecanoate + 0.013 Myristic acid + 0.012 Tetradecenoate + 0.002 Pentadecanoate + 0.154 Palmitate + 0.02 Hexadecenoate; Palmitoleic acid + 0.008 Hexadecadienoate + 0.002 Heptadecanoate + 0.026 Stearate + 0.374 Octadecenoate; Oleic acid + 0.327 Octadecadienoate; Linoleic acid + 0.032 Octadecatrienoate; α-linolenic acid + 0.006 Eicosanoate + Monoacylglycerol  (cytoplasm)
   Genes: 1130587;212664;1141420;1169727;1000366;1180938;1161371;1155966;1148917 or 1115097;1148987;1156020;1079849;1099491;43311;1201114;1062947;1169852;1099490;1099489;1066597;1181026;1161453;1201113;1130705;1115096;1080179;1115095;1080581;1067561 or 1081744;185301;1062280;1149178;1081694;1170183;1060463;1060233;1081350;1131024 or 1131550;1170739;191767;1203593 or 1133699;1085322;1150935;1085362;185927;1085201;1079620;1076010;1079016;1172954 or 1148924;1200803;1099351;1155971;1080445;1114954;189135;1200801;1067650;1065171;1180943;1080448;1114953;1114952;1099350;1099349;1169734;1079996;1161375;1200800;1130594;1061874 or 1149042;1067598;1169951;1130799;1080604;1079824;1063246;50087;1065190;1080161 or 1125965;1093205;1153885;1167079;1110326;1138102;1221079;1064070;1229350;1169488;1141234;1098637;1098489;1098650;1189501;1155772;1229351;1161246;1180716;1130305;1130306;1130304;1114653;1078154;1061132;1068076;1138858;1095096;1095064;1063082;1178272;1094977;46066;1154302;1186954;1110325;1093216;1177498;1064900;1221077;1125964;1125963;1093416;1061084;1221075;191506;1110324;177254;1075801;1077995;1114654;1114655;1159779 or 1092445;1153474;1064782;1176967;1137591;1067904;1092315;1065412;193610;1092561 or 1212196;1158061;1120924;1087855;1120923;1070662;1174223;1120925;1151678;1070067;39997;1134927;1184353;1087878;1105285;1105286;1105287;1087966;1164592;1077157 or 1184129;1173943;53361;1144044;1134663;1016106;1164381

329. UDPgalactose:1,2-diacylglycerol 3-beta-D-galactosyltransferase, EC 2.4.1.46
   Diacylglycerol + UDP-galactose (pyranose) <=> Monogalactosyl-diacylglycerol + UDP  (cytoplasm)

330. Galactolipid galactosyltransferase, EC 2.4.1.184
   Monogalactosyl-diacylglycerol + UDP-galactose (pyranose) <=> Digalactosyl-diacylglycerol + UDP  (cytoplasm)

331. Fatty-acid synthase, EC 2.3.1.85
   Octadecanoyl-[acyl-carrier protein] + Malonyl-[acyl-carrier protein] + 2 NADPH => Acyl-carrier protein + Eicosanoyl-[acyl-carrier protein] + Carbon dioxide + Water + 2 NADP+  (cytoplasm)
   Genes: 1083280;1116850;1156616;1204278;1059536;1162320;1131820;1101241;1149723;1181958;1062682;1084119;1171020;1101242;1065947;55511;1204272;1083674;1130576;1169717;1080533;1068070;1079714;1064326;188253;1068052;1079866;1101240;1116848;1142282;1116849 and 1141260;1180746;1114696;1161264;1076005;1130347;1098690;1229415;1189527;1229417;1155791;1229411;1098653;1130346;1075070;1114695;1130345;1229409;1114694;1098798;1078081;47227;1169511 and 1133232;1207842;1103113;1118726;1183047;1172481;1084814;1157281;1207838;1150623;1070523;1118728;1084991;1207840;1103112;1073596;1084359;43740;1077073;1103111;1207836;1118727;1163354 and 1133233;1163355;1207845;1157282;1172482;1103114;1118730;1183048;1207844;1150625;1075366;189622;1118729;1084774;1077344;1103115;1084817;1084370;1071777

332. stearoyl-CoA 9-desaturase, EC 1.14.19.1
   Octadecanoyl-[acyl-carrier protein] + NADH + Oxygen => Octadecenoyl-[acyl-carrier protein] + 2 Water + NAD+  (cytoplasm)
   Genes: 209875;1016423;1151601;1164459;1164458;1184210;1157989;1120732;1144106;1134771;1120730;1120731;1144105;1174058;1105092;1105094;1105093;1087546;1087462;1087779;1085942;1104052;1104050;1104051;1209571;1151054;1183554;1069879;1157597;1086142;195065;1076751;1119677;1119678;1119676;1074806;1173187;1133930;1086012;1163839;1075927;1069115;1072141

333. stearoyl-CoA 12-desaturase, EC 1.14.19.3
   Octadecenoyl-[acyl-carrier protein] + NADH + Oxygen => Octadecadienoyl-[acyl-carrier protein] + 2 Water + NAD+  (cytoplasm)
   Genes: 1176779;1164742;1135106;1151765;209561;1018059;1088003;1078332;1184511;1087666;1121093;1174410;1070239;1105455;1105454;1158131;1087770;1105453;1121092;1121091;1078399;1062531;1091991;1124786;1124787;1124788;1109147;1109146;1109145;1137406;1059685;1153352;1091240;1219046;1166559;48908;1064731;1159384;1092193;1153353;1091663;1058921;1137407;1059428;1091787;1091221;183622;1065485;1144379;1144380;1146057;1186410 or 208078;1161003;1041700;1113980;1113979;1113981;1041699;1169082;1189084;1140697;1129630;1129629;1129628;1148346;1148347;1180169;1155451;1098024;1098711;1098197;1060420;1063355;1065920;1041702

334. stearoyl-CoA 15-desaturase
   Octadecadienoyl-[acyl-carrier protein] + NADH + Oxygen => Octadecatrienoic acid-[acyl-carrier protein] + 2 Water + NAD+  (cytoplasm)
   Genes: 1207390;1083376;1082433;1082312;171113;1172225;1150430;1207389;1075437;1078696;1072305;1132974 or 1081227;1203392;53910;1116404;1100800;1156459;1203395;1149515;1080667;1131490;1170674;1100801;1181717;1162100;1203398;1071165;1116405;1081574;1116406;1100802;1075358;1203401;1071354

335. Acyl-ACP-hydrolase, EC 3.1.2.14
   Octadecatrienoic acid-[acyl-carrier protein] + Water => Acyl-carrier protein + Octadecatrienoate; α-linolenic acid + Vacuolar protons  (cytoplasm)

336. Acyl-CoA synthetase, EC 6.2.1.3
   ATP + Octanoate + Coenzyme A + Vacuolar protons => AMP + Octanoyl-CoA + Pyrophosphate  (cytoplasm)
   Genes: 1128927;1128925;1128926;1179520;1069034;1069928;1160761;1188509;1113281;1097308;1113279;1113280;187366;1226514;1155187;1168548;1226510;1069323;1097693;1140076;1226508;1038709;1097250

337. C-4 sterol decarboxylase (ERG26), EC 1.1.1.170
   4-methylcholesta-8,24-diene-3-ol-4-carboxylate + Vacuolar protons => 4-methylcholesta-8,24-diene-3-ol + Carbon dioxide  (cytoplasm)
   Genes: 1173533;1164111;200652;1134269;1014748;1183840

338. C-4 sterol methyl oxidase (ERG25)
   4-methylcholesta-8,24-diene-3-ol + 3 NADPH + 3 Oxygen => 3-dehydro-4-carboxyzymosterol + 2 Vacuolar protons + 4 Water + 3 NADP+  (cytoplasm)
   Genes: 1092601;1167066;1110295;1110294;1110296;1125934;1125933;1125935;1059605;1153868;1186940;1030855;1159769;1141673;1141672;1115453;1115452;1181244;1115451;1001845;1099847;1099848;1156137;1099846;1030856;1149121;1093132;1177477;1146518;1060734;44595;1064219;1138082;1093519;1081217;1081530;1080699;1077309;1071736;1069224;1170103;1146519;1149120;1156136

339. C-4 sterol decarboxylase (ERG26)
   3-dehydro-4-carboxyzymosterol + 2 Vacuolar protons => Carbon dioxide + Zymosterol  (cytoplasm)
   Genes: 1173533;1164111;200652;1134269;1014748;1183840

340. S-adenosyl-methionine delta-24-sterol-C-methyltransferase (ERG6), EC 2.1.1.41
   S-Adenosyl-L-methionine + Zymosterol => Fecosterol + S-Adenosyl-L-homocysteine  (cytoplasm)
   Genes: 1177882;1138483;1126612;1032696;1167407;1110968;1187299;213016;1094114;1075417 or 1100143;1100141;1059319;1100142;1115747;56548;1115746;1115748;1131083;1081740;1081536;1065550;1081579;1181373;1156234;1170247;1002495;1064344;1149232;1161777;1172966;1150945;1133711;42246;1085772;1085656;1085269;1059478;1066879;1079597

341. C-8 sterol isomerase (ERG1)
   Fecosterol <=> Episterol  (cytoplasm)
   Genes: 1132104;1083483;206219;1156745;1162504;1082380;1117178;1082355;1006326;1117176;1117177;1171323;1142448;1182165;1101564;1101563;1101565;1149909;1074144;1075920;1069148

342. C-5 sterol desaturase (ERG3)
   Episterol + 2 Vacuolar protons + NADPH + Oxygen => Ergosta-5,7-dienol + 2 Water + NADP+  (cytoplasm)
   Genes: 1086219;1151149;1119845;1163903;1119846;1119844;1104217;1104218;1134035;1104219;1087084;1086569;1183620;1173289;1157651;1013705;1074842;1074191;1073587;1176537;1153211;1159257;1166355;1108760;1108758;1108759;1137167;53645;1186197;1026980;1145888;1145887;1091562;1124403;1124402;1092186;1091083;1124401;1079605;1079251;1143660;1143659;200430

343. C-22 sterol desaturase (ERG5)
   Ergosta-5,7-dienol + NADPH + Oxygen => Ergosta-5,7,22,24-tetraenol + 2 Vacuolar protons + 2 Water + NADP+  (cytoplasm)
   Genes: 1083933;1139157;1160298;1167910;1065373;1096645;1096409;1127636;1127637;1127638;55967;1096035;1062964;1035549;1178579;1154517;1111990;1111992;1111991;1187834;1083855;1182126;1162468;1065751;1117115;1117114;1117116;1171275;1101502;1083497;1156722;206266;1204899;1149883;1132059;1101501;1065136;1059658;1071906;1101503;1147293;1147294;1204901

344. C-24 sterol reductase (ERG4)
   Ergosta-5,7,22,24-tetraenol + NADPH => Ergosterol + NADP+  (cytoplasm)
   Genes: 1135317;199777;1069065;1087395;1151865;1087662;1078077;1213241;1087329;1213251;1105689;1105687;1105688;1121324;1121323;1121326;1158227;1184706;1019237;1073150;1174628;1116232;1081091;1151866;1162025;1131393;1081646;1100630;1100629;1071602;1116234;1116233;1156400;1149438;1081228;1100628;1078854;1170568;1069689;1174627;1121325;1105686;1019235;1184705;1144577;1087990;1065761;1144578;1019236;1144579;1144580;1144581;1164928

345. sterol O-acyltransferase, EC 2.3.1.73
   Ergosterol + 1,2-diacyl-sn-glycerol (for Sterolesters) => Ergosterolester + Monoacylglycerol(for Sterolesters)  (cytoplasm)
   Genes: 1226729;1097650;1168614;1097456;54192;1075205;1140149;1155226;1160797;1113391;1113392;1076757;1129038;1129039;1226730;1226731;1179597;1188580;1147874;1147873

346. sterol esterase, EC 3.1.1.13
   Ergosterolester + Water => 0.074 Palmitate + 0.222 Octadecenoate; Oleic acid + 0.704 Octadecadienoate; Linoleic acid + Ergosterol  (cytoplasm)
   Genes: 1104615;1104614;1074570;1087134;1134320;1086742;1164152;1183881;1120247;1120246;1173585;1073227;1151303;1157793;1210655;1069436;1086438;1120245;1104613;1210657;131283

347. Acylglycerol lipase, EC 3.1.1.23
   Water + Monoacylglycerol(for Sterolesters) => 0.074 Palmitate + 0.222 Octadecenoate; Oleic acid + 0.704 Octadecadienoate; Linoleic acid + Glycerol  (cytoplasm)

348. Glycerol dehydrogenase, EC 1.1.1.6
   Glycerol + NAD+ <=> Glycerone; Dihydroxyacetone + NADH  (cytoplasm)

349. Glycerol dehydrogenase  (NADP+), EC 1.1.1.156
   Glycerol + NADP+ <=> Glycerone; Dihydroxyacetone + NADPH  (cytoplasm)
   Genes: 1101911;1101912;1101910;1142675;1142674;1150043;1162725;1117519;1117520;1117521;1156867;1182402;1171588;1082515;1083599;1132362;1082922;196413;1063899;1059298;1063950;1007600

350. Glycerone kinase, EC 2.7.1.29
   ATP + Glycerone; Dihydroxyacetone => ADP + Glycerone phosphate  (cytoplasm)
   Genes: 1080611;1170629;1003995;1081280;1156436;1149494;1116336;1116335;1116337;1131449;1181681;1100731;1100733;1100732;1156435;1162067;56628;1074388;1142050;1073627;1077826;1149484;1003986;1142051;1003999;1081102

351. Methylglyoxal synthase or non-enzymatic, EC 4.2.3.3
   Glycerone phosphate => Methylglyoxal + Orthophosphate  (cytoplasm)

352. Glycerol 3-phosphate dehydrogenase (NAD+ dependent), EC 1.1.1.8
   NADH + Glycerone phosphate <=> sn-Glycerol 3-phosphate + NAD+  (cytoplasm)
   Genes: 1101824;1063966;1156839;1082383;1150007;1182341;1162670;1007349;1117436;1117437;1101825;1101826;172049;1132293;1171519;1084017;1082970;1070261;1072121;1142625;1117435 or 1164333;1211345;1157919;48886;1066072;1067372;1173857;1086717;1151476;1120554;1120555;1086440;1086374;1120556;1059884;1184080;1134581

353. Glycerol 3-phosphate phosphatase, EC 3.1.3.21
   sn-Glycerol 3-phosphate + Water => Glycerol + Orthophosphate  (cytoplasm)
   Genes: 176581;1040804;1168927;1179962;1188915;1148194;1140503

354. Alcohol oxidase, EC 1.1.3.13
   Glycerol + Oxygen => D-Glyceraldehyde + Hydrogen peroxide  (cytoplasm)
   Genes: 1168655;1179643;1188620;1097053;1113466;1113465;1113467;1129114;1129113;1077064;1129112;1226840;1097295;1069199;1140198;1226839;1071890;1097061;1226844;1226842;1160820;1155254;42956 or 1151249;1143799;1173472;1104486;1086283;1104487;1183787;1104488;1014521;1164060;56311;1070016;1157745;1086506;1120117;1134211;1071294;1120119;1120118;1087102;1073078;1014522

355. Glycerol dehydrogenase, EC 1.1.1.72
   D-Glyceraldehyde + NADPH <=> Glycerol + NADP+  (cytoplasm)
   Genes: 1101911;1101912;1101910;1142675;1142674;1150043;1162725;1117519;1117520;1117521;1156867;1182402;1171588;1082515;1083599;1132362;1082922;196413;1063899;1059298;1063950;1007600

356. Alcohol oxidase, EC 1.1.3.13
   Glycerol + Oxygen => Glycerone; Dihydroxyacetone + Hydrogen peroxide  (cytoplasm)
   Genes: 1168655;1179643;1188620;1097053;1113466;1113465;1113467;1129114;1129113;1077064;1129112;1226840;1097295;1069199;1140198;1226839;1071890;1097061;1226844;1226842;1160820;1155254;42956 or 1151249;1143799;1173472;1104486;1086283;1104487;1183787;1104488;1014521;1164060;56311;1070016;1157745;1086506;1120117;1134211;1071294;1120119;1120118;1087102;1073078;1014522

357. Dihydroxyacetone synthase, EC 2.2.1.3
   Formaldehyde + D-Xylulose 5-phosphate <=> Glycerone; Dihydroxyacetone + D-Glyceraldehyde 3-phosphate  (cytoplasm)
   Genes: 179483;1063567;1178309;1065999;1096818;1096875;1095229;1138892;1064784;1202614;1149334;1068914;184680;1081654;1081300;1069873;1202615;1074251;1081136;1170410;1131240;1154339

358. quinolinate synthetase, NadA, EC 2.5.1.72
   Iminoaspartate + D-Glyceraldehyde 3-phosphate <=> 2 Water + Orthophosphate + Quinolinate  (cytoplasm)

359. Nicotinate mononucleotide pyrophosphorylase, EC 2.4.2.19
   5-Phospho-alpha-D-ribose 1-diphosphate + Quinolinate => Carbon dioxide + Nicotinate D-ribonucleotide + Pyrophosphate  (cytoplasm)
   Genes: 1128507;1128506;1128505;1188245;1139759;1096137;1168300;1112859;1154970;1095418;1112857;1037462;1096634;1112858;1179189;1072397;1073239;1071353;56085;1147592;1147590;1160593

360. Nicotinamide-nucleotide adenylyltransferase, EC 2.7.7.1
   ATP + Nicotinate D-ribonucleotide => Deamido-NAD + Pyrophosphate  (cytoplasm)
   Genes: 1095920;1059586;178093;1168070;1096503;1160415;1154710;1178843;1065807;1139418;1188002;1112350;1112349;1112351;1127997;1127999;1127998;1147399;1096852;1069985;1036253

361. NAD synthetase, EC 6.3.5.1
   ATP + Deamido-NAD + L-Glutamine + Water => AMP + L-Glutamate + NAD+ + Pyrophosphate  (cytoplasm)
   Genes: 1201422;1161561;1130841;1181144;1169994;1115291;1115292;1149066;1080447;1099686;1099685;1156088;1201424;1065052;1061883;1080021;1141581

362. Glutamine-fructose-6-phosphate transaminase (isomerizing), EC 2.6.1.16
   beta-D-Fructose 6-phosphate + L-Glutamine <=> D-Glucosamine 6-phosphate + L-Glutamate  (cytoplasm)
   Genes: 1167047;1138049;1159754;1125893;1125892;1125894;1186921;1177443;1153842;1110253;1110254;1110255;1093620;1093580;1093271;1068228;1066411;139271;1065690;1160876;1155311;1168758;1039860;1188730;1148029;1140305;1179756;1039861;1146505;1146506;1030734

363. Glucosamine-phosphate N-acetyltransferase, EC 2.3.1.4
   Acetyl coenzyme A + D-Glucosamine 6-phosphate <=> Coenzyme A + N-Acetyl-D-glucosamine 6-phosphate  (cytoplasm)
   Genes: 1085583;1173056;1143503;1150984;1119532;1119531;1119530;1012714;1163746;1183457;1085737;1157545;49553;1085298;1133803;1103899;1103898;1103900;1064345;1068780;1066959

364. Phosphoacetylglucosamine mutase, EC 5.4.2.3
   N-Acetyl-D-glucosamine 6-phosphate <=> N-Acetyl-D-glucosamine 1-phosphate  (cytoplasm)
   Genes: 1097533;1075722;212120;1155244;1188607;1179628;1129083;1129082;1129081;1071237;1039221;1140181;1097629;1097558;1113434;1113435;1113436;1168640;1077320

365. UDP-N-acetylglucosamine pyrophosphorylase, EC 2.7.7.23
   N-Acetyl-D-glucosamine 1-phosphate + UTP => Pyrophosphate + UDP-N-acetyl-D-glucosamine  (cytoplasm)
   Genes: 1133358;1163440;1103339;1103340;1103341;1118956;1118955;1118954;54451;1183143;1084921;1157358;1172611;1143250;1143251;1084657;1150728;1084705;1072769;1071525;1072670;1011043

366. Chitin synthase (chs1, chs2), EC 2.4.1.16
   UDP-N-acetyl-D-glucosamine => Chitin + UDP  (cytoplasm)
   Genes: 1201988;1156182;1181306;1149167;1099984;1170166;1081413;1115589;1063072;1201991;1080715;1099983;1115588;1067141;49223;1081039;1131010;1201994;1062777;1201996;1099985;1115590;1161718;1149168;1156183;1141749;1161717 or 1087931;1212492;1105373;1158099;1121012;1212487;1212490;1135020;1164667;1068954;53259;1087369;1151728;1121014;1184429;1174317;1121013;1105374;1105375;1078184;1070051;1087959 or 1161471;1156035;1149003;1079933;1080069;1181045;1141498;1000844;1115132;1099525;1099526;56923;1099527;1115134;1115133;1080483;1061366;1067286;1169878;1068701;1133971;1163864;1143622;1104113;1071842;1119742;1119741;1013407;1086107;1119740;1157621;1183579;1078692;1173227;1085939;1104114;1104115;1151092;1093554;1153863;1064405;45992;1069956;1085998;215148;1092795;1059913;1093437;1059940;1177471;44589;1138077;1000847;1013414;1130729 or 1169089;1140705;1074716;1227945;1113982;1155453;1161005;1129631;1078869;1113983;1098006;1227948;1129632;38285;1070825;1098294;1113984;1227951;1129633;1180177;1189091;1098040 or 1200810;1114956;1114957;1114955;1099353;1099354;1099352;1068683;1161377;1059285;1155972;1079737;1079870;1148925;1169736;1180945;1067057;1079917;50188;1200812;1141423;1130596

367. Chitin deacetylase, EC 3.5.1.41
   Chitin + Water => Acetate + Chitosan  (cytoplasm)
   Genes: 1138687;45285;1178095;1094122;1094543;1064016;1059404;1064389 or 1088884;1136406;1152585;1088786;1067778;1089307;173767;1175759;1068380;1068384

368. Chitosanase, EC 3.2.1.132
   Chitosan + Water => D-Glucosamine  (cytoplasm)
   Genes: 1167022;1137998;1186897;1177394;125584;1220808

369. Hexokinase (hxk), EC 2.7.1.1
   ATP + D-Glucosamine => ADP + D-Glucosamine 6-phosphate  (cytoplasm)
   Genes: 1185687;1123230;1123231;1024343;1158856;1136469;1175828;1107594;1165870;1059599;1060908;1089456;1089524;1024342;1152624;1107593;1067785;55651;1123229;1088109;1145456;1024346;1107595 or 1103964;1103963;1103965;1119595;201877;1119594;1119596;1133843;1085280;1173100;1085740;1085814;1143538;1143537;1012947;1157563;1183494;1151006;1079609;1079062;1078965;1163781 or 1180713;1141231;1155770

370. Glucosamine-6-phosphate deaminase, EC 3.5.99.6
   D-Glucosamine 6-phosphate + Vacuolar protons + Water => beta-D-Fructose 6-phosphate + Ammonium  (cytoplasm)
   Genes: 1176981;1125121;1125122;1029021;1109485;1109486;1125120;1109487;1092308;1092338;1092222;1137604;1029029;1029026;1060175;1068878;1063902;1146220;1186586

371. Mannose-6-phosphate isomerase, EC 5.3.1.8
   D-Mannose 6-phosphate <=> beta-D-Fructose 6-phosphate  (cytoplasm)
   Genes: 1180255;1228157;1169153;1140779;1161034;1155484;55763;1228159;1099089;1098384;1098762;1077512;1076920;1070230;1129721;1129720;1129719;1114068;1114069;1114067;1148411;1189158 or 1138412;1167340;1187229;1222020;44098;1094463;1110843;1222018;1126486;1070832;1146774;1177807

372. Mannitol-1-phosphate 5-dehydrogenase, EC 1.1.1.17
   beta-D-Fructose 6-phosphate + NADH <=> D-Mannitol 1-phosphate + NAD+  (cytoplasm)
   Genes: 1185128;1135824;1144942;55560;1144941;1175156;1165336;1021404

373. Mannitol-1-phosphatase (Mannitol-1-phosphate phosphatase), EC 3.1.3.22
   Water + D-Mannitol 1-phosphate => D-Mannitol + Orthophosphate  (cytoplasm)
   Genes: 1218590;1137233;1186258;1166414;1176602;1159292;1074371;1092059;1075270;1124521;1124520;1092086;1108878;1108879;1218585;1091305;1073355;1218587;1108877;1124519;41090;1153246

374. Mannitol 2-dehydrogenase (NADP+), EC 1.1.1.138
   D-Mannitol + NADP+ <=> D-Fructose + NADPH  (cytoplasm)
   Genes: 1097714;37992;1099092;1071124;1180479;1071750;1098987;1155627;1072384;1141000 or 1164213;1143908;1104708;1104710;1104709;1086924;1086313;1120342;1120341;1120340;1151381;1015258;1183948;1173701;1157839;1086957;1077225;1065760;1068325;1134429

375. Mannitol 2-dehydrogenase (NAD+), EC 1.1.1.67
   D-Mannitol + NAD+ <=> D-Fructose + NADH  (cytoplasm)
   Genes: 1153647;1065203;1159599;1146327;1146328;1166854;1092660;1137798;214651;1059583;1186716;1093335;1109792;1109791;1125428;1125429;1177178

376. Sorbitol (glucitol) dehydrogenase (NAD+), EC 1.1.1.9
   NAD+ + D-Sorbitol <=> D-Fructose + NADH  (cytoplasm)
   Genes: 1184171;53356;1174010;1164423;1211637;1151576;1087297;1087407;1087486;1075162;1074573;1078386;1211639;1134727;1157971;1105052;1105050;1105051;1120689;1120690;1120688;1144070

377. Mannitol kinase, EC 3.1.3.22
   ATP + D-Mannitol => ADP + D-Mannitol 1-phosphate  (cytoplasm)

378. Artificial reaction
   0.01 D-Arabitol + 0.013 Citrate + 0.3 Erythritol + 7e-05 Fumarate + 0.46 Glycerol + 0.00039 Isocitrate + 0.00065 (S)-Malate + 0.18 D-Mannitol + 0.0017 NAD+ + 0.00018 NADH + 0.00014 NADP+ + 8e-05 NADPH + 0.00091 Succinate + 0.04 alpha,alpha-Trehalose => Artificial metabolite. A group of small molecules found in the biomass  (cytoplasm)

379. 6-Phosphofructo-2-kinase (Phosphofructokinase 2), EC 2.7.1.105
   ATP + beta-D-Fructose 6-phosphate => ADP + D-Fructose 2,6-bisphosphate  (cytoplasm)
   Genes: 1121340;1121341;1158232;1105703;1073260;1087983;1087359;1151871;1075545;1164938;1135327;1184716;1105704;1174639;209279;1213286;1105702;1121339;1087671;1075097;1213284 or 1104229;1151153;1119856;209963;1086648;1075787;1163908;1209820;1134040;1173295;1104231;1183626;1086231;1075807;1119858;1173293;1134039;1163907;1209806;1183624;1209816;1119857;1104230;1086423;1077798;1157655 or 1157995;1120744;1087302;1151607;1071764;1164468;1184221;1211800;1087810;1105108;1071118;1120746;1134784;1211794;1174072;1105107;1087290;1211797;1120745;1077627;1105109;1105110;1087842;1073013;1087812;1078288;1120748;1120747;1164469;1174074;1211804;1184223;1134785;1164467;1184220;1151606;1120743;1016463;1120742;1105105;1105104;1144115;1134783;1174071;1157994;1087191;1087923;1069607;1075856;1144117;1144116;1105106

380. D-Fructose-2,6-bisphosphate 2-phosphohydrolase, EC 3.1.3.46
   D-Fructose 2,6-bisphosphate + Water => beta-D-Fructose 6-phosphate + Orthophosphate  (cytoplasm)
   Genes: 1121340;1121341;1158232;1105703;1073260;1087983;1087359;1151871;1075545;1164938;1135327;1184716;1105704;1174639;209279;1213286;1105702;1121339;1087671;1075097;1213284 or 1104229;1151153;1119856;209963;1086648;1075787;1163908;1209820;1134040;1173295;1104231;1183626;1086231;1075807;1119858;1173293;1134039;1163907;1209806;1183624;1209816;1119857;1104230;1086423;1077798;1157655 or 1157995;1120744;1087302;1151607;1071764;1164468;1184221;1211800;1087810;1105108;1071118;1120746;1134784;1211794;1174072;1105107;1087290;1211797;1120745;1077627;1105109;1105110;1087842;1073013;1087812;1078288;1120748;1120747;1164469;1174074;1211804;1184223;1134785;1164467;1184220;1151606;1120743;1016463;1120742;1105105;1105104;1144115;1134783;1174071;1157994;1087191;1087923;1069607;1075856;1144117;1144116;1105106

381. Artificial reaction
   2.726 1,3-beta-D-Glucan + 0.389 1,4-alpha-D-Glucan + 1.623 Chitin + 0.043 Galactosaminogalactan + 0.381 Galactoglucomannan + 0.254 Nigeran (alpha-1,3-Glucose-alpha-1,4-Glucose) + 0.337 Pseudonigeran (1,3-alpha-glucan) => Cellwall (1 g dry cellwall)  (cytoplasm)

382. UDP-N-acetylglucosamine 4-epimerase, EC 5.1.3.7
   UDP-N-acetyl-D-glucosamine <=> UDP-N-acetyl-D-galactosamine  (cytoplasm)
   Genes: 1092153;1152972;1176233;1073177;1091560;1070970;49177;1069757;1091810;1136873

383. Lumped reaction for biosynthesis of galactosaminogalactan
   0.065 UDPglucose + 0.754 UDP-galactose (pyranose) + 0.181 UDP-N-acetyl-D-galactosamine => Galactosaminogalactan + UDP  (cytoplasm)

384. UDP N-acetylglucosamine: dolichol phosphate N-acetylglucosaminylphosphoryl transferase, EC 2.7.8.15
   UDP-N-acetyl-D-glucosamine + Dolichyl phosphate => UMP + N-acetyl-α-D-glucosaminyl-diphosphodolichol  (cytoplasm)
   Genes: 1184960;1090202;1089504;1158405;52177;1214245;1174960;1121852;1106216;1121851;1106217;1121853;1135635;1214241;1070459;1079055;1214249;1152101;1106215;1076928;1165176;1144788;1088340

385. Cytidylate kinase, EC 2.7.4.14
   ADP + UDP <=> ATP + UMP  (cytoplasm)
   Genes: 1074753;1131547;1162142;1116488;1116490;1116489;1156487;1081904;1081969;50815;1004451;1100884;1170735;1100885;1100886;1181764;1149552;1060395;1068924;1142123;1142124;1082206

386. 5'-nucleotidase, EC 3.1.3.5
   Water + UMP => Orthophosphate + Uridine  (cytoplasm)
   Genes: 1169260;1228509;128775;1189270;1180382;52614;1189269;1180381;1180383;1189271;1148515;1140905

387. Uridine kinase, EC 2.7.1.48
   GTP + Uridine => GDP + UMP  (cytoplasm)
   Genes: 1112603;1095191;1075247;1160511;1154882;1225206;1188115;1128248;1179047;1078863;1168177;1139622;1128247;1112602;1112601;1095479;1095542;1077528;139340;1096032;1096860;1128251;1128250;53035;1179048;1168178;1188116;1139623;1077239;1073500;1112604;1112605;1147473;1036767;1147471;1147472;1128249

388. DNA-directed RNA polymerase, EC 2.7.7.6
   0.773 AMP + 7.423 ATP + 0.773 CMP + 0.931 GMP + 4.33 Water + 0.616 UMP => 7.424 ADP + 7.424 Orthophosphate + Ribonucleic acid  (cytoplasm)
   Genes: 1122869;1107233;1152494;128750;1060528;1158741;1066614;1136251;1122867;1089268;1107231;1165681;1023345;1067402;1122868;1107232;1089784;1185487;1175594;1023346;1185489;1215872;1107234;1088664;1136253;1076068;1122870;1165683;1175596;1088427;1107235;1075864;1122871;1185488;1165682;1023348;1175595;1136252;1145288;1122872;1122873;1023353;1185490;1136254;1165684;1107236;1107237;1175597;1145289;1088678;1089781;1077773;1075023;1089890 and 1183117;190142;1172582;1163419;1072712;1084866;1133332;1150709;1118904;1103288;1157341;1071498;1208091;1118905;1103289;1208087;1084597 and 1070053;1133337;1074431;1103301;1103303;1118916;54460;1118918;1118917;1103302;1208116;1084252;1150714;1084433;1172587;1183122;1157346;1085054;1076300;1143236;1163424 and 1124899;1109269;1109270;1109268;1186474;1124900;1124901;1074186;1176855;55082;1219235;1059494;1092242;1092310;1072774;1092581;1166617;1137479;1219239 and 1127441;1139043;1062479;1154441;1167814;55936;1187735;1223696;1111796;1127442;1095606;1111797;1178463;1095815;1160232;1060035;1066748;1223692;1111795;1096764;1127440;1147198 and 1225218;1095334;1225217;1112614;1225219;1128261;39394;1128260;1179053;1112615;1188120;1071567;1067869;1096105;1065477;1096643 and 1182779;1118156;1132808;1102545;1102546;1118154;1157090;1206923;1118155;1163085;1102547;1172054;1150319;1078711;1082825;1206919;1083743;1083204;1078113;205506;1077490;1142991 and 1103617;1119234;1119236;1119235;1103618;1133489;1143380;1103619;1085536;1172744;211641;1183264;1011870;1011874;1085634;1085876;1208706;1071568;1073734;1069487;1163559 and 1162645;1156826;1149994;1205506;1171489;1182317;1205511;1101793;1082938;1060651;1117404;1065565;1117403;1101792;1083246;1205508;171679;122511;1132262 and 1061708;1099535;1201155;1115142;1115144;1201159;1079792;1201157;1161476;1130735;128642;1066102;1099537;1080487;1181051;1156039;1149006;1099536;1169884;1201153;1115143;1058970;1156040;1169885;1099538;1063612;1149007;1201161;1181052;1080247;1115145;1141504;1080159 and 1132171;1171389;36183;1006714;1182226;1162563 and 1163032;1118039;1142945;1142944;1083276;1118040;1083765;1118041;1102431;1102430;1102432;205564;1182723;1157054;1171987;1009099;1082367;1073441;1070383;1075265;1150276;1132744 and 1183674;1173343;1163956;1134088;40356;1013977 and 206792;1152193;1214708;1175131;1165316;1135800;1158484;1185107;1106468;1106470;1106469;1122105;1122106;1122107;1214706;1089592;1088585;1088804;1070738;1076357;1075710 and 1161056;1228291;1155507;1129779;1228294;1098068;176941;1073702;1114127;1129780;1189207;1098245;1072443;1114128;1169199;1180309;1140832;1148462;1228288 and 1182093;196819;1171236;1005935;1132020;1162439;1142364 and 1070797;52135;1020004;1089315;1089555;1152032;1174855;1158345;1106025;1106024;1106023;1184869;1071409;1135536;1121661;1121662;1121660;1165089;1088971;1073861;1144716

389. Uridine kinase, EC 2.7.1.48
   ATP + Uridine => ADP + UMP  (cytoplasm)
   Genes: 1112603;1095191;1075247;1160511;1154882;1225206;1188115;1128248;1179047;1078863;1168177;1139622;1128247;1112602;1112601;1095479;1095542;1077528;139340;1096032;1096860;1128251;1128250;53035;1179048;1168178;1188116;1139623;1077239;1073500;1112604;1112605;1147473;1036767;1147471;1147472;1128249

390. Uridine hydrolase, EC 3.2.2.3
   Water + Uridine => D-Ribose + Uracil  (cytoplasm)
   Genes: 1147854;42881;1179571;1038971;1188556;1168592;1038978;1140126

391. Ribokinase, EC 2.7.1.15
   ATP + D-Ribose => ADP + D-Ribose 5-phosphate  (cytoplasm)
   Genes: 1070052;1157922;40855;1086303;1211360;1134586;1086681;1164335;1086944;1078208;1104926;1120560;1120562;1120561;1173862;1104925;1184082;1151481;1077799;1104927

392. Ribose-5-phosphate isomerase, EC 5.3.1.6
   D-Ribose 5-phosphate <=> D-Ribulose 5-phosphate  (cytoplasm)
   Genes: 208544;1034622;1187658;1147133;1138950;1178363;1167742 or 1089140;1089341;1174936;1020416;1152089;1121833;1121832;1121831;1135613;1088045;1106195;1106196;206607;1106197;1165158;1144775;1158396;1144774;1079422;1079448;1079341;1184941

393. Ribulose-phosphate 3-epimerase, EC 5.1.3.1
   D-Ribulose 5-phosphate <=> D-Xylulose 5-phosphate  (cytoplasm)
   Genes: 1000696;1000708;1169829;50154;1099464;1099463;1099465;1079736;1115068;1115067;1115066;1161439;1079975;1080015;1181011;1156011;1148978;1130682;1059037;1075883;1068970

394. Ribose-phosphate pyrophosphokinase, EC 2.7.6.1
   ATP + D-Ribose 5-phosphate => AMP + 5-Phospho-alpha-D-ribose 1-diphosphate  (cytoplasm)
   Genes: 1126816;1126818;1187402;1111173;1126817;1111171;1111172;1093925;1033285;1178003;1094496;1094534;1138600;204746;1160048;1074863;1154182;1066337;1074877;1146925;1167504 or 1164474;1134793;1184230;209842;1174082;1158000;1151612;1087892;1087921;1087641;1120763;1105123;1105125;1120761;1105124;1120762;1071703;1069137;1070441;1016525;1144127;1144128;1211827 or 1165580;1136103;1185381;1106986;1106985;1088233;1122624;1175444;1022768;1088870;1071178;1122623;1158663;1152389;1078668;52363;1215505;1106987;1088204;1122622;1064130

395. ATP phosphoribosyltransferase, EC 2.4.2.17
   ATP + 5-Phospho-alpha-D-ribose 1-diphosphate => Pyrophosphate + N1-(5-Phospho-D-ribosyl)-ATP  (cytoplasm)
   Genes: 1181809;1170789;1116576;1116577;1116578;1100972;1100974;1100973;1162183;1004656;1131598;125862;1082105;1082027;1082242;1070489;1076459;1071684;1142162;1004657;1142163